Nitrogen metabolism in Xenopus tropicalis
Subsystem of Path2Models BMID000000141255, a genome-scale metabolic model of Xenopus tropicalis. It holds 5 reactions and 3 genes.
The model assigns no subsystems; reactions are grouped by the KEGG pathway of their KEGG reaction, so a group may be only a fragment of its pathway. Arrows are two-way because the pipeline did not curate directions.

reaction | equation | compartment | EC | gene rule | PMID
MNXR32767_i: L-Glutamate:ammonia ligase (ADP-forming) | H(+) + L-glutamine zwitterion + ADP + phosphate ⇌ NH4(+) + ATP + L-glutamate | intracellular | 6.3.1.2 | glull.1 or gls | -
MNXR32818_i: L-glutamate:NAD+ oxidoreductase (deaminating) | H2O + NAD(+) + L-glutamate ⇌ H(+) + NADH(2-) + NH4(+) + 2-oxoglutarate | intracellular | 1.4.1.2, 1.4.1.3, 1.4.1.4 | glud1 | -
MNXR33333_i: L-Glutamate:NADP+ oxidoreductase (deaminating) | H2O + NADP(+) + L-glutamate ⇌ H(+) + NH4(+) + 2-oxoglutarate + NADPH | intracellular | 1.4.1.13, 1.4.1.2, 1.4.1.3, 1.4.1.4 | glud1 | -
MNXR31608_i: L-glutamate:NAD+ oxidoreductase (transaminating) | H(+) + NADH(2-) + 2-oxoglutarate + L-glutamine zwitterion ⇌ NAD(+) + 2 L-glutamate | intracellular | 1.4.1.14 | glud1 | -
MNXR31609_i: L-Glutamate:NADP+ oxidoreductase (transaminating) | H(+) + 2-oxoglutarate + L-glutamine zwitterion + NADPH ⇌ NADP(+) + 2 L-glutamate | intracellular | 1.4.1.13 | glud1 | -

Genes: glud1, glull.1, gls